A KEGG organism pathway
Organism: Bordetella pseudohinzii (Prokaryotes > Bacteria > Betaproteobacteria > Bordetella)
Genes are placed on KEGG's reference pathway by orthology. The organism may not use every step.

Reactions:
- 2-Hydroxy-2,4-pentadienoate => 4-Hydroxy-2-oxopentanoate. 2-Hydroxy-2,4-pentadienoate + H2O <=> 4-Hydroxy-2-oxopentanoate (R02601, EC 4.2.1.80). Catalysed by 2-keto-4-pentenoate hydratase: BBN53_03690.
- 4-Hydroxy-2-oxopentanoate => Pyruvate + Acetaldehyde. Acetaldehyde + Pyruvate <=> 4-Hydroxy-2-oxopentanoate (R00750, EC 4.1.3.39). Catalysed by 4-hydroxy 2-oxovalerate aldolase: BBN53_03700.
- Acetaldehyde <=> Acetyl-CoA. Acetaldehyde + CoA + NAD+ <=> Acetyl-CoA + NADH + H+ (R00228, EC 1.2.1.10). Catalysed by acetaldehyde dehydrogenase: BBN53_03695.
- 2-Hydroxy-5-methyl-cis,cis-muconate <=> 2-Oxo-5-methyl-cis-muconate (R05389, EC 5.3.2.6). Catalysed by 4-oxalocrotonate tautomerase: BBN53_15810, BBN53_05060.

The pathway described above: Xylene degradation - Bordetella pseudohinzii
KEGG pathway bpdz00622
Class: Metabolism > Xenobiotics biodegradation and metabolism
